Selenocysteinyl-tRNA(Sec) biosynthesis in Natronomonas moolapensis 8.8.11

Class: Aminoacyl-tRNA biosynthesis. Proteins placed by automatic annotation (unreviewed entries).

Sub-pathway: L-seryl-tRNA(Sec) from L-serine and tRNA(Sec)
Step 1 of 1: serine--tRNA ligase (EC 6.1.1.11). Genes: serS (Nmlp_2114, M1XQ92)
  tRNA(Ser) + L-serine + ATP = L-seryl-tRNA(Ser) + AMP + diphosphate + H(+) [RHEA:12292]
  tRNA(Sec) + L-serine + ATP = L-seryl-tRNA(Sec) + AMP + diphosphate + H(+) [RHEA:42580]
